Glycine biosynthesis in Actinopolyspora saharensis

Class: Amino-acid biosynthesis. Proteins placed by automatic annotation (unreviewed entries).

Sub-pathway: glycine from L-serine
Step 1 of 1: glycine hydroxymethyltransferase (EC 2.1.2.1). Genes: glyA (SAMN04489718_1644, A0A1H1AM49)
  (6R)-5,10-methylene-5,6,7,8-tetrahydrofolate + glycine + H2O = (6S)-5,6,7,8-tetrahydrofolate + L-serine [RHEA:15481]
